Protein biosynthesis > ribosome biogenesis > large ribosomal subunit (LSU) > LSU processome > pre-60S ribosomal subunit nuclear export
Pisum sativum, MapMan bin assignment (PLAZA 5.0)

Identifier: 17.1.2.2.2
Parent bin: Protein biosynthesis > ribosome biogenesis > large ribosomal subunit (LSU) > LSU processome
Child terms with annotated genes: Protein biosynthesis > ribosome biogenesis > large ribosomal subunit (LSU) > LSU processome > pre-60S ribosomal subunit nuclear export > NOC export complexes (7); Protein biosynthesis > ribosome biogenesis > large ribosomal subunit (LSU) > LSU processome > pre-60S ribosomal subunit nuclear export > export factor (ARX1) (2); Protein biosynthesis > ribosome biogenesis > large ribosomal subunit (LSU) > LSU processome > pre-60S ribosomal subunit nuclear export > export factor (Bud20) (1); Protein biosynthesis > ribosome biogenesis > large ribosomal subunit (LSU) > LSU processome > pre-60S ribosomal subunit nuclear export > ATP-dependent export factor (MDN1) (2); Protein biosynthesis > ribosome biogenesis > large ribosomal subunit (LSU) > LSU processome > pre-60S ribosomal subunit nuclear export > export factor (NMD3) (6); Protein biosynthesis > ribosome biogenesis > large ribosomal subunit (LSU) > LSU processome > pre-60S ribosomal subunit nuclear export > export factor (MRT4) (1)

Protein biosynthesis > ribosome biogenesis > large ribosomal subunit (LSU) > LSU processome > pre-60S ribosomal subunit nuclear export > NOC export complexes (7):
Psat1g207400, Psat3g124440, Psat1g136480, Psat2g016360, Psat7g194920, Psat6g226520, Psat1g099480

Protein biosynthesis > ribosome biogenesis > large ribosomal subunit (LSU) > LSU processome > pre-60S ribosomal subunit nuclear export > export factor (ARX1) (2):
Psat3g126040, Psat5g240720

Protein biosynthesis > ribosome biogenesis > large ribosomal subunit (LSU) > LSU processome > pre-60S ribosomal subunit nuclear export > export factor (Bud20) (1):
- Psat6g074040

Protein biosynthesis > ribosome biogenesis > large ribosomal subunit (LSU) > LSU processome > pre-60S ribosomal subunit nuclear export > ATP-dependent export factor (MDN1) (2):
- Psat4g180280
- Psat4g187880

Protein biosynthesis > ribosome biogenesis > large ribosomal subunit (LSU) > LSU processome > pre-60S ribosomal subunit nuclear export > export factor (NMD3) (6):
- Psat2g014800
- Psat2g014720
- Psat2g014840
- Psat2g014960
- Psat2g015040
- Psat5g119160

Protein biosynthesis > ribosome biogenesis > large ribosomal subunit (LSU) > LSU processome > pre-60S ribosomal subunit nuclear export > export factor (MRT4) (1):
Psat1g220040
